One subsystem of Gut microbiome atlas model msp_1153, a genome-scale metabolic model of Dialister sp. UBA1703 (metagenomic species pangenome msp_1153): 7 reactions.
The model file names no subsystems; reactions are grouped by the subsystem or pathway that their identifiers have in BiGG, VMH, KEGG or MetaCyc, so a group may be only a fragment of its pathway.

1. UDPglucuronate 4-epimerase, EC 5.1.3.6
   UDPglucuronate <-> UDPgalacturonate  (cytosol)

2. beta-D-Glucose 1-phosphate 1,6-phosphomutase, EC 5.4.2.6
   beta-D-Glucose 1-phosphate <-> beta-D-Glucose 6-phosphate  (cytosol)

3. 1,4-alpha-D-Glucan:orthophosphate alpha-D-glucosyltransferase, EC 2.4.1.1
   Phosphate + H+ + Starch <-> Glucose-1-phosphate + Amylose  (cytosol)

4. ATP:alpha-D-glucose-1-phosphate adenyltransferase, EC 2.7.7.27
   ATP + Glucose-1-phosphate <-> PPi + ADPglucose  (cytosol)

5. Amylomaltase (maltotriose), EC 2.4.1.25
   Maltose + Amylotriose <-> D-Glucose + Maltotetraose  (cytosol)

6. Amylomaltase (maltotetraose), EC 2.4.1.25
   Maltose + Maltotetraose <-> D-Glucose + Maltopentaose  (cytosol)

7. Amylomaltase (maltopentaose), EC 2.4.1.25
   Maltose + Maltopentaose <-> D-Glucose + Maltohexaose  (cytosol)

Subsystem: Starch and sucrose metabolism